Pyridoxine 5'-phosphate biosynthesis in Ramphastos sulfuratus

Class: Cofactor biosynthesis. Proteins placed by automatic annotation (unreviewed entries).

Sub-pathway: pyridoxine 5'-phosphate from D-erythrose 4-phosphate
Step 3 of 5: phosphoserine transaminase (EC 2.6.1.52). Genes: Psat1 (RAMSUL_R14035, A0A852BPG5)
  O-phospho-L-serine + 2-oxoglutarate = 3-phosphooxypyruvate + L-glutamate [RHEA:14329]
